A KEGG organism pathway
Organism: Carlito syrichta (Philippine tarsier) (Eukaryotes > Animals > Mammals > Primates)
Genes are placed on KEGG's reference pathway by orthology. The organism may not use every step.

## Interactions and regulation (reference wiring, genes placed by orthology)
* Key: -> activation, -| inhibition, => induced expression, =| repressed expression, --- binding, -+- dissociation, ..> indirect effect, -/- lost interaction, ... state change.
* TNFRSF1A -> FADD
* FADD -> CASP8
* CASP8 -> CASP7
* BID/BCL2L11 -| BCL2/BCL2L1
* BCL2/BCL2L1 -| BAX; BAK1
* DIABLO -| BIRC3 group (BIRC3, BIRC5, 103251546 [BIRC2_3], 103273297 [XIAP])
* BIRC3 group -| CASP9; CASP7; 103257846 [CASP3]
* CASP9 -> CASP7; 103257846 [CASP3]
* HTRA2 -| BIRC3 group
* SEPTIN4 -| BIRC3 group
* 103255326 [CYC]/103274909 [CYC]/110596190 [CYC] -> APAF1
* APAF1 -> CASP9
* MAPK9/MAPK10/MAPK8 -> APAF1 (indirect effect)
* BIRC7 -| CASP7
* NGFR -> FADD
* BCL2L1 -| BAK1

## Genes
* APAF1 (103251017): apoptotic protease-activating factor 1 isoform X1 [K02084]
* BAX (103256231): apoptosis regulator BAX isoform X1 [K02159]
* BCL2 (103274703): apoptosis regulator Bcl-2 [K02161]
* 103257846: caspase-3 [K02187; EC 3.4.22.56]
* FADD (103262441): FAS-associated death domain protein [K02373]
* BOK (103251268): Bcl-2-related ovarian killer protein [K02561]
* NGFR (103266350): tumor necrosis factor receptor superfamily member 16 [K02583]
* TNFRSF1A (103250566): tumor necrosis factor receptor superfamily member 1A [K03158]
* CASP7 (103252552): caspase-7 isoform X1 [K04397; EC 3.4.22.60]
* CASP8 (103273365): caspase-8 [K04398; EC 3.4.22.61]
* CASP9 (103260483): caspase-9 [K04399; EC 3.4.22.62]
* MAPK9 (103252280): mitogen-activated protein kinase 9 isoform X1 [K04440; EC 2.7.11.24]
* MAPK10 (103255312): mitogen-activated protein kinase 10 isoform X1 [K04440; EC 2.7.11.24]
* MAPK8 (103272968): mitogen-activated protein kinase 8 isoform X5 [K04440; EC 2.7.11.24]
* BCL2L1 (103252019): bcl-2-like protein 1 isoform X1 [K04570]
* 103273297: E3 ubiquitin-protein ligase XIAP [K04725; EC 2.3.2.27]
* BID (103274231): BH3-interacting domain death agonist [K04726]
* BECN1 (103270696): beclin-1 isoform X1 [K08334]
* HTRA2 (103251916): serine protease HTRA2, mitochondrial [K08669; EC 3.4.21.108]
* BIRC5 (103262808): baculoviral IAP repeat-containing protein 5 isoform X1 [K08731]
* 103255326: cytochrome c [K08738]
* 103274909: cytochrome c [K08738]
* 110596190: cytochrome c [K08738]
* DIABLO (103262123): diablo homolog, mitochondrial isoform X1 [K10522]
* BIRC6 (103264237): baculoviral IAP repeat-containing protein 6 [K10586; EC 2.3.2.23]
* BAK1 (103262464): bcl-2 homologous antagonist/killer [K14021]
* BIRC3 (103251545): baculoviral IAP repeat-containing protein 3 [K16060]
* 103251546: baculoviral IAP repeat-containing protein 2 [K16060]
* BIRC7 (103277406): baculoviral IAP repeat-containing protein 7 [K16061]
* BCL2L11 (103255208): bcl-2-like protein 11 isoform X1 [K16341]
* SEPTIN4 (103260042): septin-4 isoform X2 [K16943]

The pathway described above: Apoptosis - multiple species - Carlito syrichta (Philippine tarsier)
KEGG pathway csyr04215
Class: Cellular Processes > Cell growth and death
